glutamate degradation II

Organism: Yersinia pestis CO92
Source: YPES214092Cyc 21.5 (computationally predicted pathway/genome database)

Identifier: GLUTDEG-PWY
Synonyms: glutamate - aspartate pathway; aspartate degradation
Pathway class: L-aspartate Biosynthesis; L-glutamate Degradation
Evidence: computational

Steps:
1. L-glutamate + oxaloacetate => L-aspartate + 2-oxoglutarate (EC 2.6.1.1; ASPAMINOTRANS-RXN)
   no enzyme is linked to this step in the database
2. L-aspartate => ammonium + fumarate (EC 4.3.1.1; ASPARTASE-RXN)
   enzyme: aspartate ammonia-lyase, encoded by aspA (YPO0348)

Genes (1): aspA
